# GPR20
Organism: Homo sapiens
Evidence: text mining, prediction, high-throughput screens or automatic expansion of pathway diagrams; not curated as such by hand
Identifier: Q99678
Protein name: G protein-coupled receptor 20

Text-mined or predicted regulation:
- Transcription factors without a cited paper, each regulates transcription of GPR20: CTCF, EGR1, ESR1, FOS, FOXA1, GATA3, HNF4A, STAT1, TFAP2C [PAZAR, DoRothEA confidence D]